Cofactor and Prosthetic Group Biosynthesis in Loktanella salsilacus DSM 16199
Subsystem of EMBL GEMs Loktanella salsilacus DSM 16199, a genome-scale metabolic model of Loktanella salsilacus DSM 16199. It holds 113 reactions and 97 genes.
The model file names no subsystems; reactions are grouped by the subsystem or pathway that their identifiers have in BiGG, VMH, KEGG or MetaCyc, so a group may be only a fragment of its pathway.

1. 4-amino-4-deoxychorismate synthase (ADCS), EC 2.6.1.85
   Chorismate + L-Glutamine => 4-amino-4-deoxychorismate + L-Glutamate  (cytosol)

2. 4-aminobenzoate synthase (ADCL), EC 4.1.3.38
   4-amino-4-deoxychorismate => 4-Aminobenzoate + H+ + Pyruvate  (cytosol)
   Genes: WP_090187533.1

3. Dihydropteroate synthase (DHPS2), EC 2.5.1.15
   4-Aminobenzoate + 6-hydroxymethyl-dihydropterin pyrophosphate => Dihydropteroate + Diphosphate  (cytosol)
   Genes: WP_090189326.1

4. Dihydrofolate synthase (DHFS), EC 6.3.2.17
   ATP + Dihydropteroate + L-Glutamate => ADP + 7,8-Dihydrofolate + H+ + Phosphate  (cytosol)
   Genes: WP_090187215.1 or WP_090189326.1

5. Dihydrofolate reductase (DHFR), EC 1.5.1.3
   7,8-Dihydrofolate + H+ + NADPH <=> NADP+ + 5,6,7,8-Tetrahydrofolate  (cytosol)

6. Gamma-glutamylcysteine synthetase (GLUCYS), EC 6.3.2.2
   ATP + L-Cysteine + L-Glutamate => ADP + Gamma-L-Glutamyl-L-cysteine + H+ + Phosphate  (cytosol)

7. Glutathione synthetase (GTHS), EC 6.3.2.3
   ATP + Gamma-L-Glutamyl-L-cysteine + Glycine => ADP + Reduced glutathione + H+ + Phosphate  (cytosol)
   Genes: WP_090189466.1

8. Formaldehyde glutathione ligase (spontaneous) (FALGTHLs), EC 4.4.1.22
   Formaldehyde + Reduced glutathione <=> Hydroxymethylglutathione  (cytosol)
   Genes: none (spontaneous)

9. Formaldehyde dehydrogenase (FALDH2), EC 1.1.1, 1.1.1.284
   Hydroxymethylglutathione + NAD+ <=> S-Formylglutathione + H+ + NADH  (cytosol)
   Genes: KBW81_RS12355

10. S-Formylglutathione hydralase (SFGTHi), EC 3.1.2.12
   S-Formylglutathione + H2O => Formate + Reduced glutathione + H+  (cytosol)
   Genes: WP_090187072.1

11. Glutathione oxidoreductase (GTHOr), EC 1.8.1.7
   Oxidized glutathione + H+ + NADPH <=> 2 Reduced glutathione + NADP+  (cytosol)
   Genes: WP_090188176.1

12. Glutamyl-tRNA synthetase (GLUTRS), EC 6.1.1.24
   ATP + L-Glutamate + TRNA (Glu) => AMP + L-Glutamyl-tRNA(Glu) + Diphosphate  (cytosol)
   Genes: WP_090183928.1 or gltX

13. Glutamyl-tRNA reductase (GLUTRR), EC 1.2.1.70
   L-Glutamyl-tRNA(Glu) + H+ + NADPH => L-Glutamate 1-semialdehyde + NADP+ + TRNA (Glu)  (cytosol)

14. Glutamate-1-semialdehyde aminotransferase (G1SAT), EC 5.4.3.8
   L-Glutamate 1-semialdehyde <=> 5-Amino-4-oxopentanoate  (cytosol)

15. Porphobilinogen synthase (PPBNGS), EC 4.2.1.24
   2 5-Amino-4-oxopentanoate => H+ + 2 H2O + Porphobilinogen  (cytosol)
   Genes: hemB

16. Hydroxymethylbilane synthase (HMBS), EC 4.3.1.8
   H2O + 4 Porphobilinogen => Hydroxymethylbilane + 4 Ammonium  (cytosol)

17. Uroporphyrinogen-III synthase (UPP3S), EC 4.2.1.75
   Hydroxymethylbilane => H2O + Uroporphyrinogen III  (cytosol)
   Genes: WP_090184799.1

18. Uroporphyrinogen methyltransferase (UPP3MT), EC 2.1.1.107
   2 S-Adenosyl-L-methionine + Uroporphyrinogen III => 2 S-Adenosyl-L-homocysteine + Dihydrosirohydrochlorin + H+  (cytosol)
   Genes: WP_090184101.1 or WP_090184214.1 or WP_090184799.1 or rsmI

19. Sirohydrochlorin dehydrogenase (NAD) (SHCHD2), EC 1.3.1.76
   Dihydrosirohydrochlorin + NAD+ => H+ + NADH + Sirohydrochlorin  (cytosol)
   Genes: WP_090184101.1 or WP_090184214.1 or rsmI

20. Sirohydrochlorin ferrochelatase (SHCHF), EC 4.99.1.4
   Fe2+ + Sirohydrochlorin => 3 H+ + Siroheme  (cytosol)
   Genes: WP_090184101.1 or WP_090184214.1 or rsmI

21. SHCHD3
   Dihydrosirohydrochlorin + NAD+ => H+ + NADH + Sirohydrochlorin 2  (cytosol)
   Genes: rsmI

22. Uroporphyrinogen decarboxylase (uroporphyrinogen III) (UPPDC1), EC 4.1.1.37
   4 H+ + Uroporphyrinogen III => 4 CO2 + Coproporphyrinogen III  (cytosol)
   Genes: hemE

23. Coproporphyrinogen oxidase (O2 required) (CPPPGO), EC 1.3.3.3
   Coproporphyrinogen III + 2 H+ + O2 => 2 CO2 + 2 H2O + Protoporphyrinogen IX  (cytosol)
   Genes: WP_090190849.1

24. Protoporphyrinogen oxidase (aerobic) (PPPGO), EC 1.3.3.4
   1.5 O2 + Protoporphyrinogen IX => 3 H2O + Protoporphyrin  (cytosol)
   Genes: WP_090185189.1 or hemJ or WP_090190175.1

25. Ferrochelatase (FCLT), EC 4.99.1.1
   Fe2+ + Protoporphyrin => 2 H+ + Protoheme  (cytosol)
   Genes: WP_090188665.1

26. Heme O synthase (HEMEOS), EC 2.5.1.-
   Farnesyl diphosphate + H2O + Protoheme => Heme O + Diphosphate  (cytosol)
   Genes: WP_090185746.1

27. Oxygen Independent coproporphyrinogen-III oxidase (CPPPGO2), EC 1.3.99.22
   2 S-Adenosyl-L-methionine + Coproporphyrinogen III => 2 CO2 + 2 5'-Deoxyadenosine + 2 L-Methionine + Protoporphyrinogen IX  (cytosol)
   Genes: WP_090186720.1 or WP_090188828.1

28. 5'-deoxyadenosine nuclosidase (5DOAN)
   5'-Deoxyadenosine + H2O => 5'-deoxyribose + Adenine  (cytosol)

29. O-Phospho-4-hydroxy-L-threonine:2-oxoglutarate aminotransferase (OHPBAT), EC 2.6.1.52
   L-Glutamate + 2-Oxo-3-hydroxy-4-phosphobutanoate <=> 2-Oxoglutarate + O-Phospho-4-hydroxy-L-threonine  (cytosol)

30. 4-Hydroxy-L-threonine synthase (4HTHRS), EC 4.2.3.1
   H2O + O-Phospho-4-hydroxy-L-threonine => 4-Hydroxy-L-threonine + Phosphate  (cytosol)
   Genes: thrC

31. 4-Hydroxy-L-threonine kinase (4HTHRK), EC 2.7.1
   4-Hydroxy-L-threonine + ATP => ADP + H+ + O-Phospho-4-hydroxy-L-threonine  (cytosol)

32. Pyridoxine 5'-phosphate synthase (PDX5PS)
   1-deoxy-D-xylulose 5-phosphate + NAD+ + O-Phospho-4-hydroxy-L-threonine => CO2 + H+ + 2 H2O + NADH + Pyridoxine 5'-phosphate + Phosphate  (cytosol)
   Genes: WP_090185196.1 and WP_090190630.1

33. Pyridoxine 5'-phosphate oxidase (PDX5POi), EC 1.4.3.5
   O2 + Pyridoxine 5'-phosphate => Hydrogen peroxide + Pyridoxal 5'-phosphate  (cytosol)
   Genes: pdxH

34. D-alanine transaminase (ALATA_D2)
   D-Alanine + Pyridoxal 5'-phosphate => Pyridoxamine 5'-phosphate + Pyruvate  (cytosol)
   Genes: glyA

35. Hypothetical enyme (HYPOE), EC 3.1.3.74
   H2O + Pyridoxamine 5'-phosphate => Phosphate + Pyridoxamine  (cytosol)

36. Pyridoxamine 5'-phosphate oxidase (PYAM5PO), EC 1.4.3.5
   H2O + O2 + Pyridoxamine 5'-phosphate => Hydrogen peroxide + Ammonium + Pyridoxal 5'-phosphate  (cytosol)
   Genes: pdxH

37. Alanine transaminase (ALATA_L2)
   L-Alanine + Pyridoxal 5'-phosphate => Pyridoxamine 5'-phosphate + Pyruvate  (cytosol)
   Genes: glyA

38. S-adenosylmethione:2-demthylmenaquinole methyltransferase (menaquinone 8) (AMMQLT8), EC 2.1.1.163
   2-Demethylmenaquinol 8 + S-Adenosyl-L-methionine => S-Adenosyl-L-homocysteine + H+ + Menaquinol 8  (cytosol)
   Genes: WP_090190233.1

39. Cyclic pyranopterin monophosphate synthase (CPMPS), EC 4.1.99.18
   GTP + H2O => Cyclic pyranopterin monophosphate + Diphosphate  (cytosol)
   Genes: moaC and WP_090187737.1

40. Molybdopterin synthase (MPTS)
   Cyclic pyranopterin monophosphate + Cu2+ + 2 MoaD Protein with thiocarboxylate => 5 H+ + 2 MoaD Protein with carboxylate + Molybdopterin  (cytosol)
   Genes: KBW81_RS12735 and moaD

41. Molybdopterin synthase sulfurylase (MPTSS)
   ATP + H+ + MoaD Protein with carboxylate => MoaD Protein with bound AMP + Diphosphate  (cytosol)
   Genes: WP_090191331.1

42. MoaD sulfuration (nadh, assumed) (MOADSUx)
   IscS with bound sulfur + MoaD Protein with bound AMP + NADH => AMP + IscS sulfur acceptor protein + MoaD Protein with thiocarboxylate + NAD+  (cytosol)

43. ISC Cysteine desulfuration (ICYSDS)
   L-Cysteine + IscS sulfur acceptor protein => L-Alanine + IscS with bound sulfur  (cytosol)
   Genes: WP_090185254.1

44. Molybdopterin adenylyltransferase (MPTAT), EC 2.7.7.75
   ATP + H+ + Molybdopterin => Adenylated molybdopterin + Diphosphate  (cytosol)
   Genes: WP_090190754.1

45. Bis-molybdenum cofactor synthase (BMOCOS)
   Molybdenum cofactor + Adenylated molybdopterin => AMP + Bis-molybdenum cofactor + Cu2+  (cytosol)
   Genes: WP_090183920.1 or WP_090186911.1

46. Bis-molybdopterin guanine dinucleotide synthase (single GDP) (BMOGDS1)
   Bis-molybdenum cofactor + GTP + H+ => Bis-molybdopterin mono-guanine dinucleotide + Diphosphate  (cytosol)
   Genes: WP_090186903.1 or WP_090186906.1 or WP_090186908.1 or (WP_090186906.1 and WP_090186908.1)

47. Bis-molybdopterin guanine dinucleotide synthase (BMOGDS2)
   Bis-molybdopterin mono-guanine dinucleotide + GTP + H+ => Bis-molybdopterin guanine dinucleotide + Diphosphate  (cytosol)
   Genes: WP_090186903.1 or WP_090186906.1 or WP_090186908.1 or (WP_090186906.1 and WP_090186908.1)

48. Molybdenum cofactor synthase (MOCOS)
   2 H+ + Molybdate + Adenylated molybdopterin => AMP + Cu2+ + H2O + Molybdenum cofactor  (cytosol)
   Genes: WP_090183920.1 or WP_090186911.1

49. 3,4-Dihydroxy-2-butanone-4-phosphate synthase (DB4PS), EC 4.1.99.12
   D-Ribulose 5-phosphate => 3,4-dihydroxy-2-butanone 4-phosphate + Formate + H+  (cytosol)
   Genes: WP_090188363.1 or ribB

50. Riboflavin synthase (RBFSa), EC 2.5.1.78
   4-(1-D-Ribitylamino)-5-aminouracil + 3,4-dihydroxy-2-butanone 4-phosphate => 6,7-Dimethyl-8-(1-D-ribityl)lumazine + 2 H2O + Phosphate  (cytosol)
   Genes: KBW81_RS11100

51. Riboflavin synthase (RBFSb), EC 2.5.1.9
   2 6,7-Dimethyl-8-(1-D-ribityl)lumazine => 4-(1-D-Ribitylamino)-5-aminouracil + Riboflavin  (cytosol)
   Genes: WP_090189212.1 or KBW81_RS11100

52. Riboflavin kinase (RBFK), EC 2.7.1.26
   ATP + Riboflavin => ADP + FMN + H+  (cytosol)
   Genes: WP_090189434.1

53. FMN adenylyltransferase (FMNAT), EC 2.7.7.2
   ATP + FMN + H+ => FAD + Diphosphate  (cytosol)
   Genes: WP_090189434.1

54. FMN reductase (FMNRx), EC 1.5.1.42
   FMN + H+ + NADH => Reduced FMN + NAD+  (cytosol)
   Genes: WP_090190093.1

55. 1,4-dihydroxy-2-napthoyl-CoA synthase (DHNCOAS)
   H+ + O-Succinylbenzoyl-CoA => 1,4-dihydroxy-2-napthoyl-CoA + H2O  (cytosol)

56. 1,4-dihydroxy-2-napthoyl-CoA thioesterase (DHNCOAT)
   1,4-dihydroxy-2-napthoyl-CoA + H2O => CoA + 1,4-Dihydroxy-2-naphthoate + H+  (cytosol)
   Genes: WP_090185666.1

57. 1,4-dihydroxy-2-naphthoate octaprenyltransferase (DHNAOT)
   1,4-Dihydroxy-2-naphthoate + All-trans-Octaprenyl diphosphate => 2-Demethylmenaquinone 8 + CO2 + H+ + Diphosphate  (cytosol)

58. S-adenosylmethione:2-demethylmenaquinone methyltransferase (AMMQT8_2)
   2-Demethylmenaquinone 8 + S-Adenosyl-L-methionine => S-Adenosyl-L-homocysteine + H+ + Menaquinone 8  (cytosol)
   Genes: WP_090190233.1 or WP_090191733.1

59. 1-Deoxy-D-xylulose kinase (DXYLK), EC 2.7.1
   ATP + 1-deoxy-D-xylulose => ADP + 1-deoxy-D-xylulose 5-phosphate + H+  (cytosol)
   Genes: WP_090189770.1

60. 1-deoxy-D-xylulose reductoisomerase (DXPRIi), EC 1.1.1.267
   1-deoxy-D-xylulose 5-phosphate + H+ + NADPH => 2-C-methyl-D-erythritol 4-phosphate + NADP+  (cytosol)
   Genes: WP_090184883.1

61. 2-C-methyl-D-erythritol 4-phosphate cytidylyltransferase (MEPCT), EC 2.7.7.60
   2-C-methyl-D-erythritol 4-phosphate + CTP + H+ => 4-(cytidine 5'-diphospho)-2-C-methyl-D-erythritol + Diphosphate  (cytosol)
   Genes: WP_090185355.1

62. 4-(cytidine 5'-diphospho)-2-C-methyl-D-erythritol kinase (CDPMEK), EC 2.7.1.148
   4-(cytidine 5'-diphospho)-2-C-methyl-D-erythritol + ATP => 2-phospho-4-(cytidine 5'-diphospho)-2-C-methyl-D-erythritol + ADP + H+  (cytosol)
   Genes: WP_090187085.1

63. 2-C-methyl-D-erythritol 2,4-cyclodiphosphate synthase (MECDPS), EC 4.6.1.12
   2-phospho-4-(cytidine 5'-diphospho)-2-C-methyl-D-erythritol => 2-C-methyl-D-erythritol 2,4-cyclodiphosphate + CMP  (cytosol)
   Genes: WP_090185355.1

64. 2C-methyl-D-erythritol 2,4 cyclodiphosphate dehydratase (MECDPDH2)
   2-C-methyl-D-erythritol 2,4-cyclodiphosphate + NADH => 1-hydroxy-2-methyl-2-(E)-butenyl 4-diphosphate + H2O + NAD+  (cytosol)
   Genes: WP_090184056.1 or WP_090186873.1

65. 1-hydroxy-2-methyl-2-(E)-butenyl 4-diphosphate reductase (dmpp) (DMPPS), EC 1.17.1.2
   H+ + 1-hydroxy-2-methyl-2-(E)-butenyl 4-diphosphate + NADH => Dimethylallyl diphosphate + H2O + NAD+  (cytosol)
   Genes: WP_090187874.1 or WP_090190622.1

66. Dimethylallyltranstransferase (DMATT), EC 2.5.1.1
   Dimethylallyl diphosphate + Isopentenyl diphosphate => Geranyl diphosphate + Diphosphate  (cytosol)
   Genes: KBW81_RS12690 or WP_090188804.1 or WP_090192118.1

67. Geranyltranstransferase (GRTT), EC 2.5.1.10
   Geranyl diphosphate + Isopentenyl diphosphate => Farnesyl diphosphate + Diphosphate  (cytosol)
   Genes: KBW81_RS12690 or WP_090188804.1 or WP_090192122.1

68. Octaprenyl pyrophosphate synthase (OCTDPS), EC 2.5.1.90
   Farnesyl diphosphate + 5 Isopentenyl diphosphate => All-trans-Octaprenyl diphosphate + 5 Diphosphate  (cytosol)
   Genes: KBW81_RS12690

69. Undecaprenyl diphosphate synthase (UDCPDPS), EC 2.5.1, 2.5.1.31, 2.5.1.
   Farnesyl diphosphate + 8 Isopentenyl diphosphate => 8 Diphosphate + Undecaprenyl diphosphate  (cytosol)
   Genes: uppS

70. Isopentenyl-diphosphate D-isomerase (IPDDI), EC 5.3.3.2
   Isopentenyl diphosphate <=> Dimethylallyl diphosphate  (cytosol)
   Genes: WP_090190256.1

71. 1-hydroxy-2-methyl-2-(E)-butenyl 4-diphosphate reductase (ipdp) (IPDPS), EC 1.17.1.2
   H+ + 1-hydroxy-2-methyl-2-(E)-butenyl 4-diphosphate + NADH => H2O + Isopentenyl diphosphate + NAD+  (cytosol)
   Genes: WP_090187874.1 or WP_090190622.1

72. Erythrose 4-phosphate dehydrogenase (E4PD), EC 1.2.1.72
   D-Erythrose 4-phosphate + H2O + NAD+ <=> 4-Phospho-D-erythronate + 2 H+ + NADH  (cytosol)
   Genes: gap

73. Erythronate 4-phosphate (4per) dehydrogenase (PERD), EC 1.1.1.290
   4-Phospho-D-erythronate + NAD+ <=> H+ + NADH + 2-Oxo-3-hydroxy-4-phosphobutanoate  (cytosol)
   Genes: serA

74. GDP diphosphokinase (GDPDPK), EC 2.7.6.5
   ATP + GDP => AMP + H+ + Guanosine 3',5'-bis(diphosphate)  (cytosol)
   Genes: KBW81_RS00635

75. Guanosine-3',5'-bis(diphosphate) 3'-diphosphatase (PPGPPDP), EC 3.1.7.2
   H2O + Guanosine 3',5'-bis(diphosphate) => GDP + Diphosphate  (cytosol)
   Genes: KBW81_RS00635

76. Glutathione hydralase (periplasmic) (GTHRDHpp), EC 3.4.19, 3.4.19.13
   Reduced glutathione + H2O => Cys-Gly + L-Glutamate  (periplasm)
   Genes: WP_090188904.1

77. GTP cyclohydrolase I (GTPCI), EC 3.5.4.16
   GTP + H2O => 2-Amino-4-hydroxy-6-(erythro-1,2,3-trihydroxypropyl)dihydropteridine triphosphate + Formate + H+  (cytosol)
   Genes: WP_090189310.1

78. Dihydroneopterin triphosphate pyrophosphatase (DNTPPA), EC 3.6.1.67
   2-Amino-4-hydroxy-6-(erythro-1,2,3-trihydroxypropyl)dihydropteridine triphosphate + H2O => Dihydroneopterin monophosphate + H+ + Diphosphate  (cytosol)
   Genes: WP_090185277.1 or WP_090188638.1 or WP_090188697.1 or WP_090188814.1 or WP_090190134.1 or WP_090190166.1

79. Dihydroneopterin monophosphate dephosphorylase (DNMPPA), EC 3.6.1.-
   Dihydroneopterin monophosphate + H2O => Dihydroneopterin + Phosphate  (cytosol)
   Genes: WP_090185277.1 or WP_090188814.1 or WP_090190166.1

80. Dihydroneopterin aldolase reversible (DHNPA2r), EC 4.1.2.25
   Dihydroneopterin <=> 6-hydroxymethyl dihydropterin + Glycolaldehyde  (cytosol)
   Genes: fsa

81. 6-hydroxymethyl-dihydropterin pyrophosphokinase (HPPK2), EC 2.7.6.3
   6-hydroxymethyl dihydropterin + ATP => 6-hydroxymethyl-dihydropterin pyrophosphate + AMP + H+  (cytosol)
   Genes: WP_090190682.1

82. GTP cyclohydrolase II (25drapp) (GTPCII2), EC 3.5.4.25
   GTP + 3 H2O => 2,5-Diamino-6-(ribosylamino)-4-(3H)-pyrimidinone 5'-phosphate + Formate + 2 H+ + Diphosphate  (cytosol)
   Genes: WP_090188363.1 or ribB

83. Diaminohydroxyphosphoribosylaminopryrimidine deaminase (25drapp) (DHPPDA2), EC 3.5.4.26
   2,5-Diamino-6-(ribosylamino)-4-(3H)-pyrimidinone 5'-phosphate + H+ + H2O => 5-Amino-6-(5'-phosphoribosylamino)uracil + Ammonium  (cytosol)
   Genes: WP_090189399.1

84. 5-amino-6-(5-phosphoribosylamino)uracil reductase (APRAUR), EC 1.1.1.193
   5-Amino-6-(5'-phosphoribosylamino)uracil + H+ + NADPH => 5-Amino-6-(5'-phosphoribitylamino)uracil + NADP+  (cytosol)
   Genes: WP_090189399.1

85. Pyrimidine phosphatase (PMDPHT), EC 3.1.3.-
   5-Amino-6-(5'-phosphoribitylamino)uracil + H2O => 4-(1-D-Ribitylamino)-5-aminouracil + Phosphate  (cytosol)

86. GTP diphosphokinase (GTPDPK), EC 2.7.6.5
   ATP + GTP => AMP + Guanosine 3'-diphosphate 5'-triphosphate + H+  (cytosol)
   Genes: KBW81_RS00635

87. Guanosine 3'-diphosphate 5'-triphosphate 3'-diphosphatase (GDPTPDP), EC 3.1.7.2
   Guanosine 3'-diphosphate 5'-triphosphate + H2O => GTP + Diphosphate  (cytosol)
   Genes: KBW81_RS00635

88. Hydroxyethylthiazole kinase (HETZK), EC 2.7.1.50
   4-Methyl-5-(2-hydroxyethyl)-thiazole + ATP => 4-Methyl-5-(2-phosphoethyl)-thiazole + ADP + H+  (cytosol)

89. Thiamine-phosphate diphosphorylase (TMPPP), EC 2.5.1.3
   2-Methyl-4-amino-5-hydroxymethylpyrimidine diphosphate + 4-Methyl-5-(2-phosphoethyl)-thiazole + H+ => Diphosphate + Thiamin monophosphate  (cytosol)
   Genes: WP_090185362.1 or WP_090191329.1

90. Thiamine-phosphate kinase (TMPK), EC 2.7.4.16
   ATP + Thiamin monophosphate => ADP + Thiamine diphosphate  (cytosol)

91. Hydroxymethylpyrimidine kinase (ATP) (HMPK1), EC 2.7.1.49
   4-Amino-5-hydroxymethyl-2-methylpyrimidine + ATP => 4-Amino-2-methyl-5-phosphomethylpyrimidine + ADP + H+  (cytosol)
   Genes: WP_090191365.1

92. Phosphomethylpyrimidine kinase (PMPK), EC 2.7.4.7
   4-Amino-2-methyl-5-phosphomethylpyrimidine + ATP => 2-Methyl-4-amino-5-hydroxymethylpyrimidine diphosphate + ADP  (cytosol)
   Genes: WP_090191365.1

93. Isochorismate synthase (ICHORS), EC 5.4.4.2
   Chorismate <=> Isochorismate  (cytosol)

94. Isochorismatase (ICHORT), EC 3.3.2.1
   H2O + Isochorismate => 2,3-Dihydro-2,3-dihydroxybenzoate + Pyruvate  (cytosol)

95. 2,3-dihydro-2,3-dihydroxybenzoate dehydrogenase (DHBD), EC 1.3.1.28
   2,3-Dihydro-2,3-dihydroxybenzoate + NAD+ <=> 2,3-Dihydroxybenzoate + H+ + NADH  (cytosol)
   Genes: KBW81_RS05605

96. 2,3-dihydroxybenzoate adenylate synthase (DHBS), EC 2.7.7.58
   2,3-Dihydroxybenzoate + ATP + H+ => (2,3-Dihydroxybenzoyl)adenylate + Diphosphate  (cytosol)

97. Enterochelin synthase (ENTCS_1)
   3 (2,3-Dihydroxybenzoyl)adenylate + 3 L-seryl-AMP => 6 AMP + Enterochelin + 6 H+  (cytosol)

98. 3-methyl-2-oxobutanoate hydroxymethyltransferase (MOHMT), EC 2.1.2.11
   3-Methyl-2-oxobutanoate + H2O + 5,10-Methylenetetrahydrofolate => 2-Dehydropantoate + 5,6,7,8-Tetrahydrofolate  (cytosol)
   Genes: panB

99. 2-dehydropantoate 2-reductase (DPR), EC 1.1.1.169
   2-Dehydropantoate + H+ + NADPH => NADP+ + (R)-Pantoate  (cytosol)
   Genes: ilvC

100. Pantothenate synthase (PANTS), EC 6.3.2.1
   Beta-Alanine + ATP + (R)-Pantoate => AMP + H+ + (R)-Pantothenate + Diphosphate  (cytosol)
   Genes: WP_090190493.1

101. Pantothenate kinase (PNTK), EC 2.7.1.33
   ATP + (R)-Pantothenate => D-4'-Phosphopantothenate + ADP + H+  (cytosol)
   Genes: WP_090187335.1

102. Phosphopantothenate-cysteine ligase (PPNCL2), EC 6.3.2.5
   D-4'-Phosphopantothenate + CTP + L-Cysteine => N-((R)-4-Phosphopantothenoyl)-L-cysteine + CMP + H+ + Diphosphate  (cytosol)
   Genes: WP_090190476.1

103. Phosphopantothenoylcysteine decarboxylase (PPCDC), EC 4.1.1.36
   N-((R)-4-Phosphopantothenoyl)-L-cysteine + H+ => CO2 + Pantetheine 4'-phosphate  (cytosol)
   Genes: WP_090190476.1

104. Pantetheine-phosphate adenylyltransferase (PTPATi), EC 2.7.7.3
   ATP + H+ + Pantetheine 4'-phosphate => Dephospho-CoA + Diphosphate  (cytosol)
   Genes: coaD

105. Dephospho-CoA kinase (DPCOAK), EC 2.7.1.24
   ATP + Dephospho-CoA => ADP + CoA + H+  (cytosol)
   Genes: WP_090188594.1

106. NAD diphosphatase (NADDP), EC 3.6.1.9
   H2O + NAD+ => AMP + 2 H+ + NMN  (cytosol)
   Genes: WP_090190868.1 or WP_090191182.1

107. NAD kinase (NADK), EC 2.7.1.23
   ATP + NAD+ => ADP + H+ + NADP+  (cytosol)
   Genes: WP_090189139.1

108. NAD synthase (nh3) (NADS1), EC 6.3.1.5
   ATP + Deamino-NAD+ + Ammonium => AMP + H+ + NAD+ + Diphosphate  (cytosol)
   Genes: WP_090186823.1

109. Nicotinamidase (NNAM), EC 3.5.1.19
   H2O + Nicotinamide => Nicotinate + Ammonium  (cytosol)
   Genes: WP_090186092.1 or WP_090192063.1

110. Nicotinic acid mononucleotide pyrophosphorylase (NAMNPP), EC 6.3.4.21
   ATP + H2O + Nicotinate + 5-Phospho-alpha-D-ribose 1-diphosphate => ADP + Nicotinate D-ribonucleotide + Phosphate + Diphosphate  (cytosol)
   Genes: WP_090186082.1

111. Pyridoxal kinase (PYDXK), EC 2.7.1.35
   ATP + Pyridoxal => ADP + H+ + Pyridoxal 5'-phosphate  (cytosol)

112. Ribosylnicotinamide kinase (RNMK), EC 2.7.1.22
   ATP + N Ribosylnicotinamide C11H15N2O5 => ADP + H+ + NMN  (cytosol)
   Genes: WP_090191917.1

113. (L-seryl)adenylate synthase (SERASr)
   ATP + H+ + L-Serine <=> Diphosphate + L-seryl-AMP  (cytosol)
   Genes: WP_090189030.1

Genes: thrC, WP_090187533.1, glyA, WP_090190233.1, WP_090191733.1, WP_090189399.1, WP_090183920.1, WP_090186911.1, WP_090186903.1, WP_090186906.1, WP_090186908.1, WP_090187085.1, moaC, WP_090187737.1, WP_090190849.1, WP_090186720.1, WP_090188828.1, WP_090188363.1, ribB, KBW81_RS05605, WP_090187215.1, WP_090189326.1, WP_090185666.1, fsa, KBW81_RS12690, WP_090188804.1, WP_090192118.1, WP_090187874.1, WP_090190622.1, WP_090185277.1, WP_090188814.1, WP_090190166.1, WP_090188638.1, WP_090188697.1, WP_090190134.1, WP_090188594.1, ilvC, WP_090184883.1, WP_090189770.1, gap, KBW81_RS12355, WP_090188665.1, WP_090189434.1, WP_090190093.1, KBW81_RS00635, WP_090183928.1, gltX, WP_090192122.1, WP_090188176.1, WP_090188904.1, WP_090189466.1, WP_090189310.1, WP_090185746.1, WP_090191365.1, WP_090190682.1, WP_090185254.1, WP_090190256.1, WP_090184056.1, WP_090186873.1, WP_090185355.1, panB, WP_090190754.1, KBW81_RS12735, moaD, WP_090191331.1, WP_090190868.1, WP_090191182.1, WP_090189139.1, WP_090186823.1, WP_090186082.1, WP_090186092.1, WP_090192063.1, WP_090190493.1, pdxH, WP_090185196.1, WP_090190630.1, serA, WP_090187335.1, hemB, WP_090190476.1, WP_090185189.1, hemJ, WP_090190175.1, coaD, KBW81_RS11100, WP_090189212.1, WP_090191917.1, WP_090189030.1, WP_090187072.1, WP_090184101.1, WP_090184214.1, rsmI, WP_090185362.1, WP_090191329.1, uppS, WP_090184799.1, hemE